Pentose phosphate pathway - Enterobacter asburiae L1
KEGG pathway eau00030
Organism: Enterobacter asburiae L1 (Prokaryotes > Bacteria > Enterobacteria > Enterobacter)
Genes are placed on KEGG's reference pathway by orthology. The organism may not use every step.
Class: Metabolism > Carbohydrate metabolism

The pentose phosphate pathway is a process of glucose turnover that produces NADPH as reducing equivalents and pentoses as essential parts of nucleotides. There are two different phases in the pathway. One is irreversible oxidative phase in which glucose-6P is converted to ribulose-5P by oxidative decarboxylation, and NADPH is generated. The other is reversible non-oxidative phase in which phosphorylated sugars are interconverted to generate xylulose-5P, ribulose-5P, and ribose-5P. Phosphoribosyl pyrophosphate (PRPP) formed from ribose-5P is an activated compound used in the biosynthesis of histidine and purine/pyrimidine nucleotides. This pathway map also shows the Entner-Doudoroff pathway where 6-P-gluconate is dehydrated and then cleaved into pyruvate and glyceraldehyde-3P.

Pentose phosphate pathway (Pentose phosphate cycle) (module M00004, complete in this genome)
1) beta-D-Glucose 6-phosphate => D-Glucono-1,5-lactone 6-phosphate. beta-D-Glucose 6-phosphate + NADP+ <=> D-Glucono-1,5-lactone 6-phosphate + NADPH + H+ (R02736, EC 1.1.1.363, 1.1.1.49). Catalysed by glucose-6-phosphate 1-dehydrogenase: DI57_05565. Alternatively: beta-D-Glucose 6-phosphate + NAD+ <=> D-Glucono-1,5-lactone 6-phosphate + NADH + H+ (R10907, EC 1.1.1.363). Catalysed by glucose-6-phosphate 1-dehydrogenase: DI57_05565.
2) D-Glucono-1,5-lactone 6-phosphate => 6-Phospho-D-gluconate. D-Glucono-1,5-lactone 6-phosphate + H2O <=> 6-Phospho-D-gluconate (R02035, EC 3.1.1.31). Catalysed by 6-phosphogluconolactonase: DI57_12120, DI57_16145.
3) 6-Phospho-D-gluconate => D-Ribulose 5-phosphate. 6-Phospho-D-gluconate + NADP+ <=> D-Ribulose 5-phosphate + CO2 + NADPH + H+ (R01528, EC 1.1.1.44). Catalysed by 6-phosphogluconate dehydrogenase: DI57_04685. Alternatively: 6-Phospho-D-gluconate + NAD+ <=> D-Ribulose 5-phosphate + CO2 + NADH + H+ (R10221, EC 1.1.1.343). Catalysed by 6-phosphogluconate dehydrogenase: DI57_04685.
4) D-Ribulose 5-phosphate <=> D-Xylulose 5-phosphate (R01529, EC 5.1.3.1). Catalysed by ribulose-phosphate 3-epimerase: DI57_20195.
5) From the product of step 3: D-Ribulose 5-phosphate <=> D-Ribose 5-phosphate. D-Ribose 5-phosphate <=> D-Ribulose 5-phosphate (R01056, EC 5.3.1.6). Catalysed by ribose 5-phosphate isomerase A: DI57_00785.
6) D-Ribose 5-phosphate + D-Xylulose 5-phosphate <=> Sedoheptulose 7-phosphate + D-Glyceraldehyde 3-phosphate. Sedoheptulose 7-phosphate + D-Glyceraldehyde 3-phosphate <=> D-Ribose 5-phosphate + D-Xylulose 5-phosphate (R01641, EC 2.2.1.1). Catalysed by transketolase: DI57_00745, DI57_03095, DI57_03675, DI57_03680.
7) Sedoheptulose 7-phosphate + D-Glyceraldehyde 3-phosphate <=> D-Erythrose 4-phosphate + D-Fructose 6-phosphate (R08575, EC 2.2.1.2). Catalysed by transaldolase: DI57_03100, DI57_15225.
8) D-Erythrose 4-phosphate + D-Xylulose 5-phosphate <=> D-Fructose 6-phosphate + D-Glyceraldehyde 3-phosphate. D-Fructose 6-phosphate + D-Glyceraldehyde 3-phosphate <=> D-Erythrose 4-phosphate + D-Xylulose 5-phosphate (R01067, EC 2.2.1.1). Catalysed by transketolase: DI57_00745, DI57_03095, DI57_03675, DI57_03680.
9) D-Fructose 6-phosphate <=> alpha-D-Glucose 6-phosphate. alpha-D-Glucose 6-phosphate <=> D-Fructose 6-phosphate (R13199, EC 5.3.1.9). Catalysed by glucose-6-phosphate isomerase: pgi (DI57_17295).
10) alpha-D-Glucose 6-phosphate <=> beta-D-Glucose 6-phosphate (R02739, EC 5.3.1.9). Catalysed by glucose-6-phosphate isomerase: pgi.

Entner-Doudoroff pathway, glucose-6P => glyceraldehyde-3P + pyruvate (module M00008, complete in this genome)
1) beta-D-Glucose 6-phosphate => D-Glucono-1,5-lactone 6-phosphate. Reaction R02736 (DI57_05565), as in step 1 of module M00004.
2) D-Glucono-1,5-lactone 6-phosphate => 6-Phospho-D-gluconate. Reaction R02035 (DI57_12120, DI57_16145), as in step 2 of module M00004.
3) 6-Phospho-D-gluconate => 2-Dehydro-3-deoxy-6-phospho-D-gluconate. 6-Phospho-D-gluconate <=> 2-Dehydro-3-deoxy-6-phospho-D-gluconate + H2O (R02036, EC 4.2.1.12). Catalysed by phosphogluconate dehydratase: DI57_05570.
4) 2-Dehydro-3-deoxy-6-phospho-D-gluconate <=> D-Glyceraldehyde 3-phosphate + Pyruvate (R05605, EC 4.1.2.14). Catalysed by 2-dehydro-3-deoxyphosphogluconate aldolase / (4S)-4-hydroxy-2-oxoglutarate aldolase: DI57_05575.

Formaldehyde assimilation, ribulose monophosphate pathway (module M00345, partly present)
1) D-Ribulose 5-phosphate + Formaldehyde <=> D-arabino-Hex-3-ulose 6-phosphate. Reaction R05338. No gene is listed for this step.
2) D-arabino-Hex-3-ulose 6-phosphate <=> D-Fructose 6-phosphate. Reaction R05339. No gene is listed for this step.
3) D-Fructose 6-phosphate => D-Fructose 1,6-bisphosphate. ATP + D-Fructose 6-phosphate <=> ADP + D-Fructose 1,6-bisphosphate (R00756, EC 2.7.1.11). Catalysed by 6-phosphofructokinase 1: DI57_18965; 6-phosphofructokinase 2: DI57_09770.
4) D-Fructose 1,6-bisphosphate <=> D-Glyceraldehyde 3-phosphate. D-Fructose 1,6-bisphosphate <=> Glycerone phosphate + D-Glyceraldehyde 3-phosphate (R01068, EC 4.1.2.13). Catalysed by fructose-bisphosphate aldolase, class II: DI57_00760, DI57_16820; fructose-bisphosphate aldolase, class I: DI57_04430.

Further reactions
* D-Ribose 5-phosphate <=> 5-Phospho-alpha-D-ribose 1-diphosphate. ATP + D-Ribose 5-phosphate <=> AMP + 5-Phospho-alpha-D-ribose 1-diphosphate (R01049, EC 2.7.6.1). Catalysed by ribose-phosphate pyrophosphokinase: DI57_06145.
* 2-Dehydro-3-deoxy-D-gluconate => 2-Dehydro-3-deoxy-6-phospho-D-gluconate. ATP + 2-Dehydro-3-deoxy-D-gluconate <=> ADP + 2-Dehydro-3-deoxy-6-phospho-D-gluconate (R01541, EC 2.7.1.45). Catalysed by 2-dehydro-3-deoxygluconokinase: DI57_17615, DI57_19680.
* D-Fructose 1,6-bisphosphate => D-Fructose 6-phosphate. D-Fructose 1,6-bisphosphate + H2O <=> D-Fructose 6-phosphate + Orthophosphate (R00762, EC 3.1.3.11). Catalysed by fructose-1,6-bisphosphatase II: DI57_19005; fructose-1,6-bisphosphatase I: DI57_16210.
* alpha-D-Glucose 6-phosphate <=> beta-D-Fructose 6-phosphate (R02740, EC 5.3.1.9). Catalysed by glucose-6-phosphate isomerase: pgi.
* D-Gluconic acid => 6-Phospho-D-gluconate. ATP + D-Gluconic acid <=> ADP + 6-Phospho-D-gluconate (R01737, EC 2.7.1.12). Catalysed by gluconokinase: gntK (DI57_17080).
* D-Gluconic acid <=> 2-Keto-D-gluconic acid. D-Gluconic acid + NADP+ <=> 2-Keto-D-gluconic acid + NADPH + H+ (R01739, EC 1.1.1.215). Catalysed by glyoxylate/hydroxypyruvate/2-ketogluconate reductase: DI57_17625.
* D-Ribose <=> D-Ribose 5-phosphate. ATP + D-Ribose <=> ADP + D-Ribose 5-phosphate (R01051, EC 2.7.1.15). Catalysed by ribokinase: DI57_18670.
* alpha-D-Ribose 1-phosphate <=> D-Ribose 5-phosphate (R01057, EC 5.4.2.2, 5.4.2.7). Catalysed by phosphoglucomutase: DI57_12425; phosphopentomutase: DI57_15360.
* 2-Deoxy-D-ribose 1-phosphate <=> 2-Deoxy-D-ribose 5-phosphate (R02749, EC 5.4.2.7). Catalysed by phosphopentomutase: DI57_15360.
* 2-Deoxy-D-ribose 5-phosphate <=> D-Glyceraldehyde 3-phosphate. 2-Deoxy-D-ribose 5-phosphate <=> D-Glyceraldehyde 3-phosphate + Acetaldehyde (R01066, EC 4.1.2.4). Catalysed by deoxyribose-phosphate aldolase: DI57_15370.
* Deoxyribose <=> 2-Deoxy-D-ribose 5-phosphate. 2-Deoxy-D-ribose 5-phosphate + ADP <=> Deoxyribose + ATP (R02750, EC 2.7.1.15). Catalysed by ribokinase: DI57_18670.
* D-Glucose => D-Glucono-1,5-lactone. D-Glucose + Ubiquinone <=> D-Glucono-1,5-lactone + Ubiquinol (R06620, EC 1.1.5.2). Catalysed by quinoprotein glucose dehydrogenase: DI57_14745.
* D-Ribose 1,5-bisphosphate => 5-Phospho-alpha-D-ribose 1-diphosphate. D-Ribose 1,5-bisphosphate + ATP <=> 5-Phospho-alpha-D-ribose 1-diphosphate + ADP (R06836, EC 2.7.4.23). Catalysed by ribose 1,5-bisphosphokinase: DI57_16775.

Compounds on the reference map, across all species
Pyruvate; D-Glucose; D-Fructose 6-phosphate; D-Ribose 5-phosphate; D-Glyceraldehyde 3-phosphate; 5-Phospho-alpha-D-ribose 1-diphosphate; D-Ribose; 3-Phospho-D-glycerate; D-Glucono-1,5-lactone; D-Ribulose 5-phosphate; 2-Dehydro-3-deoxy-D-gluconate; beta-D-Glucose; D-Xylulose 5-phosphate; D-Gluconic acid; D-Glycerate; D-Erythrose 4-phosphate; 6-Phospho-D-gluconate; D-Fructose 1,6-bisphosphate; D-Glyceraldehyde; alpha-D-Ribose 1-phosphate; 2-Phospho-D-glycerate; alpha-D-Glucose 6-phosphate; 2-Deoxy-D-ribose 1-phosphate; 2-Deoxy-D-ribose 5-phosphate; D-Ribose 1,5-bisphosphate; beta-D-Glucose 6-phosphate; D-Ribulose 1,5-bisphosphate; 6-Phospho-2-dehydro-D-gluconate; D-Glucono-1,5-lactone 6-phosphate; Deoxyribose; Sedoheptulose; 2-Amino-2-deoxy-D-gluconate; 2-Dehydro-3-deoxy-6-phospho-D-gluconate; Sedoheptulose 7-phosphate; D-arabino-Hex-3-ulose 6-phosphate; 2-Keto-D-gluconic acid; D-Glucosaminate-6-phosphate

Modules complete in this genome
* Glucuronate degradation, glucuronate => pyruvate + glyceraldehyde-3P (M00061)
* Pentose phosphate pathway (Pentose phosphate cycle) (M00004)
* PRPP biosynthesis, ribose-5P => PRPP (M00005)
* Pentose phosphate pathway, oxidative phase, glucose-6P => ribulose-5P (M00006)
* Pentose phosphate pathway, non-oxidative phase, fructose-6P => ribose-5P (M00007)
* Entner-Doudoroff pathway, glucose-6P => glyceraldehyde-3P + pyruvate (M00008)
* Galacturonate degradation, bacteria, galacturonate => pyruvate + glyceraldehyde-3P (M00631)

Related pathways
* Glycolysis / Gluconeogenesis; Pentose and glucuronate interconversions; Galactose metabolism; Purine metabolism; Pyrimidine metabolism; Histidine metabolism; Glyoxylate and dicarboxylate metabolism; Vitamin B6 metabolism
